Spermidine biosynthesis in Komagataeibacter rhaeticus

Class: Amine and polyamine biosynthesis. Proteins placed by automatic annotation (unreviewed entries).

Sub-pathway: spermidine from putrescine
Step 1 of 1: spermidine synthase (EC 2.5.1.16). Genes: speE (GWK63_02865, A0A181C7V2)
  S-adenosyl 3-(methylsulfanyl)propylamine + putrescine = S-methyl-5'-thioadenosine + spermidine + H(+) [RHEA:12721]
